# Bacterial secretion system - Enterobacter dykesii
KEGG pathway edy03070
Organism: Enterobacter dykesii (Prokaryotes > Bacteria > Enterobacteria > Enterobacter)
The steps and any description are KEGG's general ones. This genome's genes are matched to them by orthology.
Class: Environmental Information Processing > Membrane transport

[Genes]
* tolC (F0320_18285): (GenBank) outer membrane channel protein TolC [K12340]
* gspD (F0320_06725): (GenBank) type II secretion system secretin GspD [K02453]
* gspC (F0320_06720): (GenBank) type II secretion system protein GspC [K02452]
* gspF (F0320_06735): (GenBank) type II secretion system inner membrane protein GspF [K02455]
* gspG (F0320_06740): (GenBank) type II secretion system major pseudopilin GspG [K02456]
* gspH (F0320_06745): (GenBank) type II secretion system minor pseudopilin GspH [K02457]
* gspI (F0320_06750): (GenBank) type II secretion system minor pseudopilin GspI [K02458]
* gspJ (F0320_06755): (GenBank) type II secretion system minor pseudopilin GspJ [K02459]
* gspK (F0320_06760): (GenBank) type II secretion system minor pseudopilin GspK [K02460]
* gspL (F0320_06765): (GenBank) type II secretion system protein GspL [K02461]
* F0320_06770: type II secretion system protein M [K02462]
* gspE (F0320_06730): (GenBank) type II secretion system ATPase GspE [K02454; EC 7.4.2.8]
* F0320_06775: A24 family peptidase [K02464; EC 3.4.23.43, 2.1.1.-]
* secD (F0320_04435): (GenBank) protein translocase subunit SecD [K03072]
* secF (F0320_04440): (GenBank) protein translocase subunit SecF [K03074]
* secE (F0320_00915): (GenBank) preprotein translocase subunit SecE [K03073]
* secG (F0320_19035): (GenBank) preprotein translocase subunit SecG [K03075]
* secY (F0320_19660): (GenBank) preprotein translocase subunit SecY [K03076]
* yajC (F0320_04430): (GenBank) preprotein translocase subunit YajC [K03210]
* yidC (F0320_21735): (GenBank) membrane protein insertase YidC [K03217]
* secA (F0320_03335): (GenBank) preprotein translocase subunit SecA [K03070; EC 7.4.2.8]
* secM (F0320_03330): (GenBank) secA translation cis-regulator SecM [K13301]
* ftsY (F0320_01225): (GenBank) signal recognition particle-docking protein FtsY [K03110]
* secB (F0320_00580): (GenBank) protein-export chaperone SecB [K03071]
* ffh (F0320_16435): (GenBank) signal recognition particle protein [K03106; EC 3.6.5.4]
* tatA (F0320_20655): (GenBank) Sec-independent protein translocase subunit TatA [K03116]
* tatB (F0320_20650): (GenBank) Sec-independent protein translocase protein TatB [K03117]
* tatC (F0320_20645): (GenBank) Sec-independent protein translocase subunit TatC [K03118]
* tatE (F0320_05550): (GenBank) twin-arginine translocase subunit TatE [K03425]
* tssI (F0320_12565): (GenBank) type VI secretion system tip protein TssI/VgrG [K11904]
* tssI (F0320_12600): (GenBank) type VI secretion system tip protein TssI/VgrG [K11904]
* vgrG (F0320_15390): (GenBank) type VI secretion system tip protein VgrG [K11904]
* F0320_00770: Hcp family type VI secretion system effector [K11903]
* tssD (F0320_09745): (GenBank) type VI secretion system tube protein TssD [K11903]
* F0320_12670: type VI secretion system tube protein Hcp [K11903]
* hcp (F0320_15400): (GenBank) type VI secretion system effector Hcp [K11903]
* tssD (F0320_15925): (GenBank) type VI secretion system tube protein TssD [K11903]
* F0320_18040: 2-thiouracil desulfurase family protein [K11903]
* tssJ (F0320_12710): (GenBank) type VI secretion system lipoprotein TssJ [K11906]
* tssJ (F0320_15345): (GenBank) type VI secretion system lipoprotein TssJ [K11906]
* tssM (F0320_12695): (GenBank) type VI secretion system membrane subunit TssM [K11891]
* F0320_12700: DotU family type VI secretion system protein [K11892]
* tssL (F0320_15410): (GenBank) type VI secretion system protein TssL, short form [K11892]
* tssH (F0320_12620): (GenBank) type VI secretion system ATPase TssH [K11907]
* tssH (F0320_15395): (GenBank) type VI secretion system ATPase TssH [K11907]
